5-phospho-alpha-D-ribose 1-diphosphate biosynthesis in Yersinia enterocolitica subsp. palearctica Y11

Class: Metabolic intermediate biosynthesis. Proteins placed by automatic annotation (unreviewed entries).

Sub-pathway: 5-phospho-alpha-D-ribose 1-diphosphate from D-ribose 5-phosphate (route I)
Step 1 of 1: ribose-phosphate diphosphokinase (EC 2.7.6.1). Genes: prs (Y11_12591, A0A0H3NP52)
  D-ribose 5-phosphate + ATP = 5-phospho-alpha-D-ribose 1-diphosphate + AMP + H(+) [RHEA:15609]

Not placed at a step:
Member: phosphopentomutase (EC 5.4.2.7). Genes: deoB (Y11_38071, A0A0H3NVW2)
  alpha-D-ribose 1-phosphate = D-ribose 5-phosphate [RHEA:18793]
  2-deoxy-alpha-D-ribose 1-phosphate = 2-deoxy-D-ribose 5-phosphate [RHEA:27658]
